Pathway: Integrated stress response (ISR) signaling pathway - Corynebacterium freiburgense
KEGG pathway cfg04156
Organism: Corynebacterium freiburgense (Prokaryotes > Bacteria > Actinomycetota > Corynebacterium)
The steps and any description are KEGG's general ones. This genome's genes are matched to them by orthology.
Class: Cellular Processes > Cell growth and death

## Genes
- htpG (CFREI_08635): Chaperone protein HtpG [K04079]
- CFREI_01505: tRNA-Met [K14230]
- CFREI_03270: tRNA-Met [K14230]
- CFREI_10040: tRNA-Met [K14230]
- dnaK2 (CFREI_09010): Chaperone protein DnaK [K04043]
- dnaK3 (CFREI_12610): Chaperone protein DnaK [K04043]
- groL1 (CFREI_02205): 60 kDa chaperonin 1 [K04077; EC 5.6.1.7]
- groL2 (CFREI_12235): 60 kDa chaperonin 1 [K04077; EC 5.6.1.7]
